Organism: Sphingomonas trueperi. Proteins placed by automatic annotation (unreviewed entries).

Sub-pathway: sn-glycerol 3-phosphate from glycerol
Step 1 of 1: glycerol kinase (EC 2.7.1.30). Genes: glpK (GGR89_001151, A0A7X5XWW6)
  glycerol + ATP = sn-glycerol 3-phosphate + ADP + H(+) [RHEA:21644]

Pathway: glycerol degradation via glycerol kinase pathway (polyol metabolism) in Sphingomonas trueperi.
